A KEGG organism pathway
Organism: Vidua chalybeata (village indigobird) (Eukaryotes > Animals > Birds > Passeriformes)
Derived from the reference map by orthology, which does not show that the pathway is active here.
Only part of this genome's gene assignments is listed here.

Reaction sequence 1
(1) Acyl-CoA + Acetyl-CoA => 3-Oxoacyl-CoA. Acyl-CoA + Acetyl-CoA <=> CoA + 3-Oxoacyl-CoA (R00391, EC 2.3.1.16). Catalysed by acetyl-CoA acyltransferase 2: ACAA2 (128782151); acetyl-CoA acyltransferase: HADHB (128785160).
(2) 3-Oxoacyl-CoA <=> (3S)-3-Hydroxyacyl-CoA. (3S)-3-Hydroxyacyl-CoA + NAD+ <=> 3-Oxoacyl-CoA + NADH + H+ (R01778, EC 1.1.1.211, 1.1.1.35). Catalysed by 3-hydroxyacyl-CoA dehydrogenase: HADH (128787391); enoyl-CoA hydratase / long-chain 3-hydroxyacyl-CoA dehydrogenase: HADHA (128785154).
(3) (3S)-3-Hydroxyacyl-CoA <=> trans-2,3-Dehydroacyl-CoA. (3S)-3-Hydroxyacyl-CoA <=> trans-2,3-Dehydroacyl-CoA + H2O (R02685, EC 4.2.1.17). Catalysed by enoyl-CoA hydratase: ECHS1 (128791609); enoyl-CoA hydratase / long-chain 3-hydroxyacyl-CoA dehydrogenase: HADHA.
(4) trans-2,3-Dehydroacyl-CoA => Acyl-CoA. Acyl-CoA + NADP+ <=> trans-2,3-Dehydroacyl-CoA + NADPH + H+ (R07162, EC 1.3.1.38). Catalysed by mitochondrial enoyl-[acyl-carrier protein] reductase / trans-2-enoyl-CoA reductase: MECR (128799955).
(5) From the substrate of step 1: Butanoyl-CoA + Acetyl-CoA => 3-Oxohexanoyl-CoA. Acetyl-CoA + Butanoyl-CoA <=> CoA + 3-Oxohexanoyl-CoA (R01177, EC 2.3.1.16). Catalysed by acetyl-CoA acyltransferase 2: ACAA2; acetyl-CoA acyltransferase: HADHB.
(6) 3-Oxohexanoyl-CoA <=> (S)-Hydroxyhexanoyl-CoA. (S)-Hydroxyhexanoyl-CoA + NAD+ <=> 3-Oxohexanoyl-CoA + NADH + H+ (R04748, EC 1.1.1.211, 1.1.1.35). Catalysed by 3-hydroxyacyl-CoA dehydrogenase: HADH; enoyl-CoA hydratase / long-chain 3-hydroxyacyl-CoA dehydrogenase: HADHA.
(7) (S)-Hydroxyhexanoyl-CoA <=> trans-Hex-2-enoyl-CoA. (S)-Hydroxyhexanoyl-CoA <=> trans-Hex-2-enoyl-CoA + H2O (R04749, EC 4.2.1.17). Catalysed by enoyl-CoA hydratase: ECHS1; enoyl-CoA hydratase / long-chain 3-hydroxyacyl-CoA dehydrogenase: HADHA.
(8) trans-Hex-2-enoyl-CoA => Hexanoyl-CoA. trans-Hex-2-enoyl-CoA + NADPH + H+ <=> Hexanoyl-CoA + NADP+ (R06985, EC 1.3.1.38). Catalysed by mitochondrial enoyl-[acyl-carrier protein] reductase / trans-2-enoyl-CoA reductase: MECR.
(9) Hexanoyl-CoA + Acetyl-CoA => 3-Oxooctanoyl-CoA. Hexanoyl-CoA + Acetyl-CoA <=> CoA + 3-Oxooctanoyl-CoA (R04747, EC 2.3.1.16). Catalysed by acetyl-CoA acyltransferase 2: ACAA2; acetyl-CoA acyltransferase: HADHB.
(10) 3-Oxooctanoyl-CoA <=> (S)-3-Hydroxyoctanoyl-CoA. (S)-3-Hydroxyoctanoyl-CoA + NAD+ <=> 3-Oxooctanoyl-CoA + NADH + H+ (R04745, EC 1.1.1.211, 1.1.1.35). Catalysed by 3-hydroxyacyl-CoA dehydrogenase: HADH; enoyl-CoA hydratase / long-chain 3-hydroxyacyl-CoA dehydrogenase: HADHA.
(11) (S)-3-Hydroxyoctanoyl-CoA <=> trans-Oct-2-enoyl-CoA. (S)-3-Hydroxyoctanoyl-CoA <=> trans-Oct-2-enoyl-CoA + H2O (R04746, EC 4.2.1.17). Catalysed by enoyl-CoA hydratase: ECHS1; enoyl-CoA hydratase / long-chain 3-hydroxyacyl-CoA dehydrogenase: HADHA.
(12) trans-Oct-2-enoyl-CoA => Octanoyl-CoA. Octanoyl-CoA + NADP+ <=> trans-Oct-2-enoyl-CoA + NADPH + H+ (R03776, EC 1.3.1.38). Catalysed by mitochondrial enoyl-[acyl-carrier protein] reductase / trans-2-enoyl-CoA reductase: MECR.
(13) Octanoyl-CoA + Acetyl-CoA => 3-Oxodecanoyl-CoA. Octanoyl-CoA + Acetyl-CoA <=> CoA + 3-Oxodecanoyl-CoA (R03778, EC 2.3.1.16). Catalysed by acetyl-CoA acyltransferase 2: ACAA2; acetyl-CoA acyltransferase: HADHB.
(14) 3-Oxodecanoyl-CoA <=> (S)-Hydroxydecanoyl-CoA. (S)-Hydroxydecanoyl-CoA + NAD+ <=> 3-Oxodecanoyl-CoA + NADH + H+ (R04743, EC 1.1.1.211, 1.1.1.35). Catalysed by 3-hydroxyacyl-CoA dehydrogenase: HADH; enoyl-CoA hydratase / long-chain 3-hydroxyacyl-CoA dehydrogenase: HADHA.
(15) (S)-Hydroxydecanoyl-CoA <=> trans-Dec-2-enoyl-CoA. (S)-Hydroxydecanoyl-CoA <=> trans-Dec-2-enoyl-CoA + H2O (R04744, EC 4.2.1.17). Catalysed by enoyl-CoA hydratase: ECHS1; enoyl-CoA hydratase / long-chain 3-hydroxyacyl-CoA dehydrogenase: HADHA.
(16) trans-Dec-2-enoyl-CoA => Decanoyl-CoA. Decanoyl-CoA + NADP+ <=> trans-Dec-2-enoyl-CoA + NADPH + H+ (R04753, EC 1.3.1.38). Catalysed by mitochondrial enoyl-[acyl-carrier protein] reductase / trans-2-enoyl-CoA reductase: MECR.
(17) Decanoyl-CoA + Acetyl-CoA => 3-Oxododecanoyl-CoA. Decanoyl-CoA + Acetyl-CoA <=> CoA + 3-Oxododecanoyl-CoA (R04742, EC 2.3.1.16). Catalysed by acetyl-CoA acyltransferase 2: ACAA2; acetyl-CoA acyltransferase: HADHB.
(18) 3-Oxododecanoyl-CoA <=> (S)-3-Hydroxydodecanoyl-CoA. (S)-3-Hydroxydodecanoyl-CoA + NAD+ <=> 3-Oxododecanoyl-CoA + NADH + H+ (R04741, EC 1.1.1.211, 1.1.1.35). Catalysed by 3-hydroxyacyl-CoA dehydrogenase: HADH; enoyl-CoA hydratase / long-chain 3-hydroxyacyl-CoA dehydrogenase: HADHA.
(19) (S)-3-Hydroxydodecanoyl-CoA <=> 2-trans-Dodecenoyl-CoA. (S)-3-Hydroxydodecanoyl-CoA <=> 2-trans-Dodecenoyl-CoA + H2O (R04170, EC 4.2.1.17). Catalysed by enoyl-CoA hydratase: ECHS1; enoyl-CoA hydratase / long-chain 3-hydroxyacyl-CoA dehydrogenase: HADHA.
(20) 2-trans-Dodecenoyl-CoA => Lauroyl-CoA. Lauroyl-CoA + NADP+ <=> 2-trans-Dodecenoyl-CoA + NADPH + H+ (R03856, EC 1.3.1.38). Catalysed by mitochondrial enoyl-[acyl-carrier protein] reductase / trans-2-enoyl-CoA reductase: MECR.
(21) Lauroyl-CoA + Acetyl-CoA => 3-Oxotetradecanoyl-CoA. Lauroyl-CoA + Acetyl-CoA <=> CoA + 3-Oxotetradecanoyl-CoA (R03858, EC 2.3.1.16). Catalysed by acetyl-CoA acyltransferase 2: ACAA2; acetyl-CoA acyltransferase: HADHB.
(22) 3-Oxotetradecanoyl-CoA <=> (S)-3-Hydroxytetradecanoyl-CoA. (S)-3-Hydroxytetradecanoyl-CoA + NAD+ <=> 3-Oxotetradecanoyl-CoA + NADH (R04739, EC 1.1.1.211, 1.1.1.35). Catalysed by 3-hydroxyacyl-CoA dehydrogenase: HADH; enoyl-CoA hydratase / long-chain 3-hydroxyacyl-CoA dehydrogenase: HADHA.
(23) (S)-3-Hydroxytetradecanoyl-CoA <=> trans-Tetradec-2-enoyl-CoA. (S)-3-Hydroxytetradecanoyl-CoA <=> trans-Tetradec-2-enoyl-CoA + H2O (R04740, EC 4.2.1.17). Catalysed by enoyl-CoA hydratase: ECHS1; enoyl-CoA hydratase / long-chain 3-hydroxyacyl-CoA dehydrogenase: HADHA.
(24) trans-Tetradec-2-enoyl-CoA => Tetradecanoyl-CoA. Tetradecanoyl-CoA + NADP+ <=> trans-Tetradec-2-enoyl-CoA + NADPH + H+ (R03989, EC 1.3.1.38). Catalysed by mitochondrial enoyl-[acyl-carrier protein] reductase / trans-2-enoyl-CoA reductase: MECR.
(25) Tetradecanoyl-CoA + Acetyl-CoA => 3-Oxopalmitoyl-CoA. Tetradecanoyl-CoA + Acetyl-CoA <=> CoA + 3-Oxopalmitoyl-CoA (R03991, EC 2.3.1.16). Catalysed by acetyl-CoA acyltransferase 2: ACAA2; acetyl-CoA acyltransferase: HADHB.
(26) 3-Oxopalmitoyl-CoA <=> (S)-3-Hydroxyhexadecanoyl-CoA. (S)-3-Hydroxyhexadecanoyl-CoA + NAD+ <=> 3-Oxopalmitoyl-CoA + NADH + H+ (R04737, EC 1.1.1.211, 1.1.1.35). Catalysed by 3-hydroxyacyl-CoA dehydrogenase: HADH; enoyl-CoA hydratase / long-chain 3-hydroxyacyl-CoA dehydrogenase: HADHA.
(27) (S)-3-Hydroxyhexadecanoyl-CoA <=> trans-Hexadec-2-enoyl-CoA. (S)-3-Hydroxyhexadecanoyl-CoA <=> trans-Hexadec-2-enoyl-CoA + H2O (R04738, EC 4.2.1.17). Catalysed by enoyl-CoA hydratase: ECHS1; enoyl-CoA hydratase / long-chain 3-hydroxyacyl-CoA dehydrogenase: HADHA.
(28) trans-Hexadec-2-enoyl-CoA => Palmitoyl-CoA. Palmitoyl-CoA + NADP+ <=> trans-Hexadec-2-enoyl-CoA + NADPH + H+ (R01278, EC 1.3.1.38). Catalysed by mitochondrial enoyl-[acyl-carrier protein] reductase / trans-2-enoyl-CoA reductase: MECR.

Further reactions
* Palmitoyl-CoA => Hexadecanoic acid. Palmitoyl-CoA + H2O <=> CoA + Hexadecanoic acid (R01274, EC 3.1.2.2, 3.1.2.22). Catalysed by palmitoyl-protein thioesterase: PPT1 (128799913); acyl-coenzyme A thioesterase 7: ACOT7 (128798978).
* Malonyl-CoA + Very-long-chain acyl-CoA => Very-long-chain 3-oxoacyl-CoA. Very-long-chain acyl-CoA + Malonyl-CoA <=> Very-long-chain 3-oxoacyl-CoA + CO2 + CoA (R10825, EC 2.3.1.199). Catalysed by elongation of very long chain fatty acids protein 5: ELOVL5 (128785667); elongation of very long chain fatty acids protein 4: ELOVL4 (128786111), 128788857; elongation of very long chain fatty acids protein 7: ELOVL7 (128781781).
* Very-long-chain 3-oxoacyl-CoA => Very-long-chain (3R)-3-hydroxyacyl-CoA. Very-long-chain (3R)-3-hydroxyacyl-CoA + NADP+ <=> Very-long-chain 3-oxoacyl-CoA + NADPH + H+ (R10826, EC 1.1.1.330). Catalysed by 17beta-estradiol 17-dehydrogenase / very-long-chain 3-oxoacyl-CoA reductase: HSD17B12 (128789463).
* Very-long-chain (3R)-3-hydroxyacyl-CoA => Very-long-chain trans-2,3-dehydroacyl-CoA. Very-long-chain (3R)-3-hydroxyacyl-CoA <=> Very-long-chain trans-2,3-dehydroacyl-CoA + H2O (R10827, EC 4.2.1.134). Catalysed by very-long-chain (3R)-3-hydroxyacyl-CoA dehydratase: HACD4 (128782182), HACD1 (128783998), HACD2 (128790740), HACD3 (128794569).
* Very-long-chain trans-2,3-dehydroacyl-CoA => Long-chain acyl-CoA. Very-long-chain acyl-CoA + NADP+ <=> Very-long-chain trans-2,3-dehydroacyl-CoA + NADPH + H+ (R10828, EC 1.3.1.93). Catalysed by very-long-chain enoyl-CoA reductase: 128792245, TECR (128802098).
* Long-chain acyl-CoA => Long-chain fatty acid. Long-chain acyl-CoA + H2O <=> Long-chain fatty acid + CoA (R09450, EC 3.1.2.2). Catalysed by acyl-coenzyme A thioesterase 7: ACOT7.

This pathway is Fatty acid elongation - Vidua chalybeata (village indigobird).
KEGG pathway vcha00062
Class: Metabolism > Lipid metabolism

Modules complete in this genome
* Fatty acid elongation in endoplasmic reticulum (M00415)
* Fatty acid elongation in mitochondria (M00085)
